Oxidative phosphorylation - Jiella pelagia
KEGG pathway jie00190
Organism: Jiella pelagia (Prokaryotes > Bacteria > Alphaproteobacteria > Jiella)
Projected from a reference pathway through KEGG orthologs, so not all of it need apply to this organism.
Class: Metabolism > Energy metabolism

Reactions
* Succinate + Quinone => Fumarate + Hydroquinone. Quinone + Succinate <=> Hydroquinone + Fumarate (R02164, EC 1.3.5.1). Catalysed by succinate dehydrogenase iron-sulfur subunit: OH818_10735; succinate dehydrogenase cytochrome b subunit: sdhC (OH818_12215); succinate dehydrogenase membrane anchor subunit: sdhD (OH818_12220).
* Ubiquinone + NADH + H+ => Ubiquinol + NAD+. Ubiquinone + NADH + H+ + 4 H+ <=> Ubiquinol + NAD+ + 4 H+ (R11945, EC 7.1.1.2). Catalysed by NADH-quinone oxidoreductase subunit A: OH818_02450; NADH-quinone oxidoreductase subunit B: OH818_02445; NADH-quinone oxidoreductase subunit C: OH818_02440; NADH-quinone oxidoreductase subunit E: nuoE (OH818_02420); NADH-quinone oxidoreductase subunit F: nuoF (OH818_02415); NADH-quinone oxidoreductase subunit I: nuoI (OH818_02390); NADH-quinone oxidoreductase subunit J: OH818_02385; NADH-quinone oxidoreductase subunit K: nuoK (OH818_02380); NADH-quinone oxidoreductase subunit M: OH818_02370, OH818_24585; NAD(P)H-quinone oxidoreductase subunit 4L: nuoK (OH818_24600).

Other genes on the map
* OH818_00610: cytochrome c oxidase cbb3-type subunit IV [K00407]
* ccoO (OH818_00615): cytochrome-c oxidase, cbb3-type subunit II [K00405]
* ccoN (OH818_00620): cytochrome-c oxidase, cbb3-type subunit I [K00404; EC 7.1.1.9]
* OH818_07335: ubiquinol-cytochrome c reductase cytochrome c1 subunit [K00413]
* OH818_07340: ubiquinol-cytochrome c reductase cytochrome b subunit [K00412]
* petA (OH818_07345): ubiquinol-cytochrome c reductase iron-sulfur subunit [K00411; EC 7.1.1.8]
* atpD (OH818_07570): F0F1 ATP synthase subunit beta [K02112; EC 7.1.2.2, 7.2.2.1]
* OH818_07580: F-type H+-transporting ATPase subunit epsilon [K02114]
* OH818_10405: cytochrome c [K08738]
* OH818_11695: F-type H+-transporting ATPase subunit a [K02108]
* OH818_11700: F-type H+-transporting ATPase subunit c [K02110]
* OH818_11705: F-type H+-transporting ATPase subunit b [K02109]
* OH818_11710: F-type H+-transporting ATPase subunit b [K02109]
* ctaD (OH818_14170): cytochrome c oxidase subunit I [K02274; EC 7.1.1.9]
* OH818_14175: heme o synthase [K02257; EC 2.5.1.141]
* OH818_14185: cytochrome c oxidase assembly protein subunit 11 [K02258]
* OH818_14190: cytochrome c oxidase subunit III [K02276; EC 7.1.1.9]
* ctaD (OH818_15080): cytochrome c oxidase subunit I [K15408; EC 7.1.1.9]
* OH818_15085: cytochrome c oxidase subunit II [K02275; EC 7.1.1.9]
* OH818_15760: polyphosphate kinase [K00937; EC 2.7.4.1]
* ccoP (OH818_16435): cytochrome-c oxidase, cbb3-type subunit III [K00406]
* OH818_16440: cytochrome c oxidase cbb3-type subunit IV [K00407]
* ccoN (OH818_16450): cytochrome-c oxidase, cbb3-type subunit I [K00404; EC 7.1.1.9]
* OH818_21590: cytochrome o ubiquinol oxidase subunit II [K02297; EC 7.1.1.3]
* cydB (OH818_23175): cytochrome d ubiquinol oxidase subunit II [K00426; EC 7.1.1.7]
* OH818_23180: cytochrome bd ubiquinol oxidase subunit I [K00425; EC 7.1.1.7]
* ppa (OH818_23945): inorganic diphosphatase [K01507; EC 3.6.1.1]
* ctaD (OH818_25790): cytochrome c oxidase subunit I [K02274; EC 7.1.1.9]
* coxB (OH818_25795): cytochrome c oxidase subunit II [K02275; EC 7.1.1.9]
* OH818_26290: heme a synthase [K02259; EC 1.17.99.9]
* cydB (OH818_27895): cytochrome d ubiquinol oxidase subunit II [K00426; EC 7.1.1.7]
* OH818_27900: cytochrome bd ubiquinol oxidase subunit I [K00425; EC 7.1.1.7]
* OH818_28460: cytochrome c oxidase assembly protein subunit 11 [K02258]
* OH818_28720: cytochrome c oxidase assembly protein subunit 11 [K02258]

Compounds on the reference map, across all species
H2O; ATP; NAD+; NADH; Oxygen; ADP; Orthophosphate; Diphosphate; Succinate; H+; Fumarate; Triphosphate

Modules complete in this genome
* Cytochrome c oxidase, cbb3-type (M00156)
* Cytochrome bc1 complex respiratory unit (M00151)
* Cytochrome c oxidase, prokaryotes (M00155)
